# Terpenoid backbone biosynthesis - Cavenderia fasciculata (cellular slime mold)
KEGG pathway dfa00900
Organism: Cavenderia fasciculata (cellular slime mold) (Eukaryotes > Protists > Amoebozoa > Dictyostelia)
Projected from a reference pathway through KEGG orthologs, so not all of it need apply to this organism.
Class: Metabolism > Metabolism of terpenoids and polyketides

[C5 isoprenoid biosynthesis, mevalonate pathway (module M00095, complete in this genome)]
1) Acetyl-CoA <=> Acetoacetyl-CoA. 2 Acetyl-CoA <=> CoA + Acetoacetyl-CoA (R00238, EC 2.3.1.9). Catalysed by acetyl-CoA C-acetyltransferase: DFA_00266.
2) Acetoacetyl-CoA + Acetyl-CoA => (S)-3-Hydroxy-3-methylglutaryl-CoA. (S)-3-Hydroxy-3-methylglutaryl-CoA + CoA <=> Acetyl-CoA + H2O + Acetoacetyl-CoA (R01978, EC 2.3.3.10). Catalysed by hydroxymethylglutaryl-CoA synthase: hgsA (DFA_02774), DFA_02224.
3) (S)-3-Hydroxy-3-methylglutaryl-CoA => (R)-Mevalonate. (R)-Mevalonate + CoA + 2 NADP+ <=> (S)-3-Hydroxy-3-methylglutaryl-CoA + 2 NADPH + 2 H+ (R02082, EC 1.1.1.34). Catalysed by hydroxymethylglutaryl-CoA reductase (NADPH): hmgB (DFA_02965), DFA_07220.
4) (R)-Mevalonate => (R)-5-Phosphomevalonate. ATP + (R)-Mevalonate <=> ADP + (R)-5-Phosphomevalonate (R02245, EC 2.7.1.36). Catalysed by mevalonate kinase: mvk (DFA_11617).
5) (R)-5-Phosphomevalonate => (R)-5-Diphosphomevalonate. ATP + (R)-5-Phosphomevalonate <=> ADP + (R)-5-Diphosphomevalonate (R03245, EC 2.7.4.2). Catalysed by phosphomevalonate kinase: DFA_09894.
6) (R)-5-Diphosphomevalonate => Isopentenyl diphosphate. ATP + (R)-5-Diphosphomevalonate <=> ADP + Orthophosphate + Isopentenyl diphosphate + CO2 (R01121, EC 4.1.1.33). Catalysed by diphosphomevalonate decarboxylase: mvd (DFA_02777).
7) Isopentenyl diphosphate <=> Dimethylallyl diphosphate (R01123, EC 5.3.3.2). Catalysed by isopentenyl-diphosphate Delta-isomerase: ipi (DFA_11602).

[C10-C20 isoprenoid biosynthesis, non-plant eukaryotes (module M00367, complete in this genome)]
1) Dimethylallyl diphosphate + Isopentenyl diphosphate => Geranyl diphosphate. Dimethylallyl diphosphate + Isopentenyl diphosphate <=> Diphosphate + Geranyl diphosphate (R01658, EC 2.5.1.1). Catalysed by farnesyl diphosphate synthase: pakF (DFA_02231); geranylgeranyl diphosphate synthase, type III: ggps1 (DFA_03765).
2) Geranyl diphosphate + Isopentenyl diphosphate => trans,trans-Farnesyl diphosphate. Geranyl diphosphate + Isopentenyl diphosphate <=> Diphosphate + trans,trans-Farnesyl diphosphate (R02003, EC 2.5.1.10). Catalysed by farnesyl diphosphate synthase: pakF; geranylgeranyl diphosphate synthase, type III: ggps1.
3) trans,trans-Farnesyl diphosphate + Isopentenyl diphosphate => Geranylgeranyl diphosphate. trans,trans-Farnesyl diphosphate + Isopentenyl diphosphate <=> Diphosphate + Geranylgeranyl diphosphate (R02061, EC 2.5.1.29). Catalysed by geranylgeranyl diphosphate synthase, type III: ggps1.

[Further reactions]
* Isopentenyl phosphate => Isopentenyl diphosphate. ATP + Isopentenyl phosphate <=> ADP + Isopentenyl diphosphate (R10093, EC 2.7.4.26). Catalysed by isopentenyl phosphate kinase: DFA_09969.
* trans,trans-Farnesyl diphosphate => ditrans,polycis-Polyprenyl diphosphate. trans,trans-Farnesyl diphosphate + n Isopentenyl diphosphate <=> ditrans,polycis-Polyprenyl diphosphate + n Diphosphate (R05556, EC 2.5.1.87). Catalysed by ditrans,polycis-polyprenyl diphosphate synthase: DFA_08567.
* trans,trans-Farnesyl diphosphate => all-trans-Hexaprenyl diphosphate. trans,trans-Farnesyl diphosphate + 3 Isopentenyl diphosphate <=> all-trans-Hexaprenyl diphosphate + 3 Diphosphate (R09245, EC 2.5.1.83). Catalysed by hexaprenyl diphosphate synthase: coq1 (DFA_03641).
* trans,trans-Farnesyl diphosphate => S-Farnesyl protein. trans,trans-Farnesyl diphosphate + Protein-cysteine <=> S-Farnesyl protein + Diphosphate (R09844, EC 2.5.1.58). Catalysed by protein farnesyltransferase subunit beta: fntB (DFA_10414); protein farnesyltransferase/geranylgeranyltransferase type-1 subunit alpha: fntA (DFA_05584).
* S-Farnesyl protein => Protein C-terminal S-farnesyl-L-cysteine. S-Farnesyl protein + H2O <=> Protein C-terminal S-farnesyl-L-cysteine + Peptide (R09845, EC 3.4.24.84). Catalysed by STE24 endopeptidase: zmpste24 (DFA_03253), DFA_08235.
* Farnesylcysteine => 2-trans,6-trans-Farnesal. Farnesylcysteine + Oxygen + H2O <=> 2-trans,6-trans-Farnesal + L-Cysteine + Hydrogen peroxide (R09562, EC 1.8.3.5, 1.8.3.6). Catalysed by prenylcysteine oxidase / farnesylcysteine lyase: DFA_01059.
* Geranylgeranyl diphosphate => all-trans-Hexaprenyl diphosphate. Geranylgeranyl diphosphate + 2 Isopentenyl diphosphate <=> all-trans-Hexaprenyl diphosphate + 2 Diphosphate (R09246, EC 2.5.1.82). Catalysed by hexaprenyl diphosphate synthase: coq1.

[Modules complete in this genome]
* C10-C20 isoprenoid biosynthesis, non-plant eukaryotes (M00367)
* C5 isoprenoid biosynthesis, mevalonate pathway (M00095)
